MapMan bin: RNA processing > RNA surveillance > exosome complex > EXO9 core complex > component RRP41
Species: Oryza sativa ssp. japonica
Database: MapMan bin assignment (PLAZA 5.0)
Identifier: 16.4.1.1.2
Parent bin: RNA processing > RNA surveillance > exosome complex > EXO9 core complex

Genes assigned to this bin (1):
- LOC4346519 (exosome complex component RRP41 homolog)
